Pathway: Tryptophan metabolism - Aciduricibacillus chroicocephali
KEGG pathway achp00380
Organism: Aciduricibacillus chroicocephali (Prokaryotes > Bacteria > Bacilli > Aciduricibacillus)
The steps and any description are KEGG's general ones. This genome's genes are matched to them by orthology.
Only part of this genome's gene assignments is listed here.
Class: Metabolism > Amino acid metabolism

Reactions:
  3-Hydroxyanthranilate => Cinnavalininate. 2 3-Hydroxyanthranilate + 4 Oxygen <=> Cinnavalininate + 2 Superoxide + 2 Hydrogen peroxide + 2 H+ (R02670, EC 1.11.1.6). Catalysed by catalase: QR721_01570, QR721_02650, QR721_02955, QR721_11980, QR721_11985.
  Indole-3-acetaldehyde => Indole-3-acetate. Indole-3-acetaldehyde + NAD+ + H2O <=> Indole-3-acetate + NADH + H+ (R02678, EC 1.2.1.3). Catalysed by aldehyde dehydrogenase (NAD+): QR721_03195, QR721_06840.
  2-Oxoadipate => Glutaryl-CoA. 2-Oxoadipate + CoA + NAD+ <=> Glutaryl-CoA + CO2 + NADH + H+ (R01933, EC 1.2.1.-). Catalysed by dihydrolipoyl dehydrogenase: lpdA (QR721_05360), lpdA (QR721_07535); 2-oxoglutarate dehydrogenase E2 component (dihydrolipoamide succinyltransferase): odhB (QR721_04500).
  Acetoacetyl-CoA => Acetyl-CoA. 2 Acetyl-CoA <=> CoA + Acetoacetyl-CoA (R00238, EC 2.3.1.9). Catalysed by acetyl-CoA C-acetyltransferase: QR721_12480.
  5-Hydroxyindoleacetaldehyde => 5-Hydroxyindoleacetate. 5-Hydroxyindoleacetaldehyde + NAD+ + H2O <=> 5-Hydroxyindoleacetate + H+ + NADH (R04903, EC 1.2.1.3). Catalysed by aldehyde dehydrogenase (NAD+): QR721_03195, QR721_06840.
